Organism: Hufsiella ginkgonis. Proteins placed by automatic annotation (unreviewed entries).

Sub-pathway: 2-hydroxy-3-oxobutyl phosphate from D-ribulose 5-phosphate
Step 1 of 1: 3,4-dihydroxy-2-butanone-4-phosphate synthase (EC 4.1.99.12); GTP cyclohydrolase II (EC 3.5.4.25). Genes: ribBA (GS398_02800, A0A7K1XT80)
  D-ribulose 5-phosphate = (2S)-2-hydroxy-3-oxobutyl phosphate + formate + H(+) [RHEA:18457]
  GTP + 4 H2O = 2,5-diamino-6-hydroxy-4-(5-phosphoribosylamino)-pyrimidine + formate + 2 phosphate + 3 H(+) [RHEA:23704]

Sub-pathway: 5-amino-6-(D-ribitylamino)uracil from GTP
Step 2 of 4: diaminohydroxyphosphoribosylaminopyrimidine deaminase (EC 3.5.4.26); 5-amino-6-(5-phosphoribosylamino)uracil reductase (EC 1.1.1.193). Genes: ribD (GS398_14975, A0A7K1Y055)
  2,5-diamino-6-hydroxy-4-(5-phosphoribosylamino)-pyrimidine + H2O + H(+) = 5-amino-6-(5-phospho-D-ribosylamino)uracil + NH4(+) [RHEA:21868]
  5-amino-6-(5-phospho-D-ribitylamino)uracil + NADP(+) = 5-amino-6-(5-phospho-D-ribosylamino)uracil + NADPH + H(+) [RHEA:17845]

Sub-pathway: riboflavin from 2-hydroxy-3-oxobutyl phosphate and 5-amino-6-(D-ribitylamino)uracil
Step 1 of 2: 6,7-dimethyl-8-ribityllumazine synthase (EC 2.5.1.78). Genes: ribH (GS398_22020, A0A7K1Y4J5)
  (2S)-2-hydroxy-3-oxobutyl phosphate + 5-amino-6-(D-ribitylamino)uracil = 6,7-dimethyl-8-(1-D-ribityl)lumazine + phosphate + 2 H2O + H(+) [RHEA:26152]

Pathway: riboflavin biosynthesis (cofactor biosynthesis) in Hufsiella ginkgonis.
